One subsystem of EMBL GEMs Lutibacter oricola DSM 24956, a genome-scale metabolic model of Lutibacter oricola DSM 24956: 105 reactions and 36 genes.
The model file names no subsystems; reactions are grouped by the subsystem or pathway that their identifiers have in BiGG, VMH, KEGG or MetaCyc, so a group may be only a fragment of its pathway.

1. 3-oxoacyl-[acyl-carrier-protein] reductase (n-C4:0), EC 1.1.1.100
   Acetoacetyl-ACP + H+ + NADPH ⇌ (3R)-3-Hydroxyacyl-[acyl-carrier protein] + NADP+  (cytosol)
   Genes: WP_090118559.1 or WP_090123010.1 or WP_090124450.1

2. 3-hydroxyacyl-[acyl-carrier-protein] dehydratase (n-C4:0), EC 4.2.1.58
   (3R)-3-Hydroxyacyl-[acyl-carrier protein] → But-2-enoyl-[acyl-carrier protein] + H2O  (cytosol)

3. Enoyl-[acyl-carrier-protein] reductase (NADH) (n-C4:0), EC 2.3.1.-
   But-2-enoyl-[acyl-carrier protein] + H+ + NADH → Butyryl-ACP (n-C4:0ACP) + NAD+  (cytosol)
   Genes: WP_090123847.1 or WP_090125205.1

4. 3-oxoacyl-[acyl-carrier-protein] synthase (n-C6:0), EC 2.3.1.86
   Butyryl-ACP (n-C4:0ACP) + H+ + Malonyl-[acyl-carrier protein] → 3-Oxohexanoyl-[acyl-carrier protein] + Acyl carrier protein + CO2  (cytosol)
   Genes: WP_090123987.1 or WP_090124546.1

5. 3-oxoacyl-[acyl-carrier-protein] reductase (n-C6:0), EC 2.3.1.86
   3-Oxohexanoyl-[acyl-carrier protein] + H+ + NADPH ⇌ (R)-3-Hydroxyhexanoyl-[acyl-carrier protein] + NADP+  (cytosol)
   Genes: WP_090118559.1 or WP_090123010.1 or WP_090124450.1

6. 3-hydroxyacyl-[acyl-carrier-protein] dehydratase (n-C6:0), EC 4.2.1.59
   (R)-3-Hydroxyhexanoyl-[acyl-carrier protein] → H2O + Trans-Hex-2-enoyl-[acyl-carrier protein]  (cytosol)

7. Enoyl-[acyl-carrier-protein] reductase (NADH) (n-C6:0), EC 2.3.1.-
   H+ + NADH + Trans-Hex-2-enoyl-[acyl-carrier protein] → Hexanoyl-ACP (n-C6:0ACP) + NAD+  (cytosol)
   Genes: WP_090123847.1 or WP_090125205.1

8. 3-oxoacyl-[acyl-carrier-protein] synthase (n-C8:0), EC 2.3.1.86
   H+ + Hexanoyl-ACP (n-C6:0ACP) + Malonyl-[acyl-carrier protein] → 3-Oxooctanoyl-[acyl-carrier protein] + Acyl carrier protein + CO2  (cytosol)
   Genes: WP_090123987.1 or WP_090124546.1

9. 3-oxoacyl-[acyl-carrier-protein] reductase (n-C8:0), EC 2.3.1.86
   3-Oxooctanoyl-[acyl-carrier protein] + H+ + NADPH ⇌ (R)-3-Hydroxyoctanoyl-[acyl-carrier protein] + NADP+  (cytosol)
   Genes: WP_090118559.1 or WP_090123010.1 or WP_090124450.1

10. 3-hydroxyacyl-[acyl-carrier-protein] dehydratase (n-C8:0), EC 4.2.1.59
   (R)-3-Hydroxyoctanoyl-[acyl-carrier protein] → H2O + Trans-Oct-2-enoyl-[acyl-carrier protein]  (cytosol)

11. Enoyl-[acyl-carrier-protein] reductase (NADH) (n-C8:0), EC 2.3.1.-
   H+ + NADH + Trans-Oct-2-enoyl-[acyl-carrier protein] → NAD+ + Octanoyl-ACP (n-C8:0ACP)  (cytosol)
   Genes: WP_090123847.1 or WP_090125205.1

12. 3-oxoacyl-[acyl-carrier-protein] synthase (n-C10:0), EC 2.3.1.86
   H+ + Malonyl-[acyl-carrier protein] + Octanoyl-ACP (n-C8:0ACP) → 3-Oxodecanoyl-[acyl-carrier protein] + Acyl carrier protein + CO2  (cytosol)
   Genes: WP_090123987.1 or WP_090124546.1

13. 3-oxoacyl-[acyl-carrier-protein] reductase (n-C10:0), EC 2.3.1.86
   3-Oxodecanoyl-[acyl-carrier protein] + H+ + NADPH ⇌ (R)-3-Hydroxydecanoyl-[acyl-carrier protein] + NADP+  (cytosol)
   Genes: WP_090118559.1 or WP_090123010.1 or WP_090124450.1

14. 3-hydroxyacyl-[acyl-carrier-protein] dehydratase (n-C10:0), EC 4.2.1.59
   (R)-3-Hydroxydecanoyl-[acyl-carrier protein] → H2O + Trans-Dec-2-enoyl-[acyl-carrier protein]  (cytosol)

15. Enoyl-[acyl-carrier-protein] reductase (NADH) (n-C10:0), EC 2.3.1.-
   H+ + NADH + Trans-Dec-2-enoyl-[acyl-carrier protein] → Decanoyl-ACP (n-C10:0ACP) + NAD+  (cytosol)
   Genes: WP_090123847.1 or WP_090125205.1

16. 3-oxoacyl-[acyl-carrier-protein] synthase (n-C12:0), EC 2.3.1.86
   Decanoyl-ACP (n-C10:0ACP) + H+ + Malonyl-[acyl-carrier protein] → 3-Oxododecanoyl-[acyl-carrier protein] + Acyl carrier protein + CO2  (cytosol)
   Genes: WP_090123987.1 or WP_090124546.1

17. 3-oxoacyl-[acyl-carrier-protein] reductase (n-C12:0), EC 2.3.1.86
   3-Oxododecanoyl-[acyl-carrier protein] + H+ + NADPH ⇌ (R)-3-Hydroxydodecanoyl-[acyl-carrier protein] + NADP+  (cytosol)
   Genes: WP_090118559.1 or WP_090123010.1 or WP_090124450.1

18. 3-hydroxyacyl-[acyl-carrier-protein] dehydratase (n-C12:0), EC 4.2.1.59
   (R)-3-Hydroxydodecanoyl-[acyl-carrier protein] → H2O + Trans-Dodec-2-enoyl-[acyl-carrier protein]  (cytosol)

19. Enoyl-[acyl-carrier-protein] reductase (NADH) (n-C12:0), EC 2.3.1.-
   H+ + NADH + Trans-Dodec-2-enoyl-[acyl-carrier protein] → Dodecanoyl-ACP (n-C12:0ACP) + NAD+  (cytosol)
   Genes: WP_090123847.1 or WP_090125205.1

20. 3-oxoacyl-[acyl-carrier-protein] synthase (n-C14:0), EC 2.3.1.86
   Dodecanoyl-ACP (n-C12:0ACP) + H+ + Malonyl-[acyl-carrier protein] → 3-Oxotetradecanoyl-[acyl-carrier protein] + Acyl carrier protein + CO2  (cytosol)
   Genes: WP_090123987.1 or WP_090124546.1

21. 3-oxoacyl-[acyl-carrier-protein] reductase (n-C14:0), EC 2.3.1.86
   3-Oxotetradecanoyl-[acyl-carrier protein] + H+ + NADPH ⇌ (R)-3-Hydroxytetradecanoyl-[acyl-carrier protein] + NADP+  (cytosol)
   Genes: WP_090118559.1 or WP_090123010.1 or WP_090124450.1

22. 3-hydroxyacyl-[acyl-carrier-protein] dehydratase (n-C14:0), EC 4.2.1.59
   (R)-3-Hydroxytetradecanoyl-[acyl-carrier protein] → H2O + Trans-Tetradec-2-enoyl-[acyl-carrier protein]  (cytosol)

23. Enoyl-[acyl-carrier-protein] reductase (NADH) (n-C14:0), EC 2.3.1.-
   H+ + NADH + Trans-Tetradec-2-enoyl-[acyl-carrier protein] → Myristoyl-ACP (n-C14:0ACP) + NAD+  (cytosol)
   Genes: WP_090123847.1 or WP_090125205.1

24. 3-oxoacyl-[acyl-carrier-protein] synthase (n-C16:0), EC 2.3.1.86
   H+ + Malonyl-[acyl-carrier protein] + Myristoyl-ACP (n-C14:0ACP) → 3-Oxohexadecanoyl-[acyl-carrier protein] + Acyl carrier protein + CO2  (cytosol)
   Genes: WP_090123987.1 or WP_090124546.1

25. 3-oxoacyl-[acyl-carrier-protein] reductase (n-C16:0), EC 2.3.1.86
   3-Oxohexadecanoyl-[acyl-carrier protein] + H+ + NADPH ⇌ R-3-hydroxypalmitoyl-[acyl-carrier protein] + NADP+  (cytosol)
   Genes: WP_090118559.1 or WP_090123010.1 or WP_090124450.1

26. 3-hydroxyacyl-[acyl-carrier-protein] dehydratase (n-C16:0), EC 4.2.1.59
   R-3-hydroxypalmitoyl-[acyl-carrier protein] → H2O + Trans-Hexadec-2-enoyl-[acyl-carrier protein]  (cytosol)

27. Enoyl-[acyl-carrier-protein] reductase (NADH) (n-C16:0), EC 1.3.1.9
   H+ + NADH + Trans-Hexadec-2-enoyl-[acyl-carrier protein] → NAD+ + Palmitoyl-ACP (n-C16:0ACP)  (cytosol)
   Genes: WP_090123847.1 or WP_090125205.1

28. 3-oxoacyl-[acyl-carrier-protein] synthase (n-C18:0), EC 2.3.1.41
   H+ + Malonyl-[acyl-carrier protein] + Palmitoyl-ACP (n-C16:0ACP) → 3-Oxooctadecanoyl-[acyl-carrier protein] + Acyl carrier protein + CO2  (cytosol)
   Genes: WP_090123987.1 or WP_090124546.1

29. 3-oxoacyl-[acyl-carrier-protein] reductase (n-C18:0), EC 1.1.1.100
   3-Oxooctadecanoyl-[acyl-carrier protein] + H+ + NADPH ⇌ (R)-3-Hydroxyoctadecanoyl-[acyl-carrier protein] + NADP+  (cytosol)
   Genes: WP_090118559.1 or WP_090123010.1 or WP_090124450.1

30. 3-hydroxyacyl-[acyl-carrier-protein] dehydratase (n-C18:0), EC 4.2.1.61
   (R)-3-Hydroxyoctadecanoyl-[acyl-carrier protein] → H2O + Trans-octadec-2-enoyl-[acyl-carrier protein]  (cytosol)

31. Enoyl-[acyl-carrier-protein] reductase (NADH) (n-C18:0), EC 1.3.1.9
   H+ + NADH + Trans-octadec-2-enoyl-[acyl-carrier protein] → NAD+ + Octadecanoyl-ACP (n-C18:0ACP)  (cytosol)
   Genes: WP_090123847.1 or WP_090125205.1

32. Enoyl-[acyl-carrier-protein] reductase (NADPH) (n-C18:0), EC 1.3.1.10
   H+ + NADPH + Trans-octadec-2-enoyl-[acyl-carrier protein] → NADP+ + Octadecanoyl-ACP (n-C18:0ACP)  (cytosol)
   Genes: WP_090123847.1

33. Acyl-[acyl-carrier-protein] synthetase (n-C14:0), EC 6.2.1.20
   Acyl carrier protein + ATP + Tetradecanoate (n-C14:0) → AMP + Myristoyl-ACP (n-C14:0ACP) + Diphosphate  (cytosol)

34. Fatty-acyl-ACP hydrolase, EC 3.1.2.14
   H2O + Myristoyl-ACP (n-C14:0ACP) → Acyl carrier protein + H+ + Tetradecanoate (n-C14:0)  (cytosol)
   Genes: WP_090122778.1

35. Acyl-[acyl-carrier-protein] synthetase  (n-C10:0), EC 6.2.1.20
   Acyl carrier protein + ATP + Decanoate (n-C10:0) → AMP + Decanoyl-ACP (n-C10:0ACP) + Diphosphate  (cytosol)

36. Fatty-acyl-ACP hydrolase, EC 3.1.2.21
   Decanoyl-ACP (n-C10:0ACP) + H2O → Acyl carrier protein + Decanoate (n-C10:0) + H+  (cytosol)
   Genes: WP_090122778.1

37. Acyl-[acyl-carrier-protein] synthetase  (n-C8:0), EC 6.2.1.
   Acyl carrier protein + ATP + Octanoate (n-C8:0) → AMP + Octanoyl-ACP (n-C8:0ACP) + Diphosphate  (cytosol)

38. Fatty-acyl-ACP hydrolase, EC 3.1.2.21
   H2O + Octanoyl-ACP (n-C8:0ACP) → Acyl carrier protein + H+ + Octanoate (n-C8:0)  (cytosol)
   Genes: WP_090122778.1

39. Fatty-acyl-ACP hydrolase, EC 3.1.2.14
   H2O + Palmitoyl-ACP (n-C16:0ACP) → Acyl carrier protein + H+ + Hexadecanoate (n-C16:0)  (cytosol)
   Genes: WP_090122778.1

40. Enoyl-[acyl-carrier-protein] reductase (NADPH) (n-C16:0), EC 1.3.1.10
   H+ + NADPH + Trans-Hexadec-2-enoyl-[acyl-carrier protein] → NADP+ + Palmitoyl-ACP (n-C16:0ACP)  (cytosol)
   Genes: WP_090123847.1

41. Enoyl-[acyl-carrier-protein] reductase (NADPH) (n-C14:0), EC 2.3.1.86
   H+ + NADPH + Trans-Tetradec-2-enoyl-[acyl-carrier protein] → Myristoyl-ACP (n-C14:0ACP) + NADP+  (cytosol)
   Genes: WP_090123847.1

42. Enoyl-[acyl-carrier-protein] reductase (NADPH) (n-C12:0), EC 2.3.1.86
   H+ + NADPH + Trans-Dodec-2-enoyl-[acyl-carrier protein] → Dodecanoyl-ACP (n-C12:0ACP) + NADP+  (cytosol)
   Genes: WP_090123847.1

43. Enoyl-[acyl-carrier-protein] reductase (NADPH) (n-C10:0), EC 2.3.1.86
   H+ + NADPH + Trans-Dec-2-enoyl-[acyl-carrier protein] → Decanoyl-ACP (n-C10:0ACP) + NADP+  (cytosol)
   Genes: WP_090123847.1

44. Trans-2-decenoyl-ACP isomerase
   Trans-Dec-2-enoyl-[acyl-carrier protein] ⇌ Cis-dec-3-enoyl-[acyl-carrier protein] (n-C10:1)  (cytosol)

45. 3-oxoacyl-[acyl-carrier-protein] synthase (n-C12:1), EC 2.3.1.41
   Cis-dec-3-enoyl-[acyl-carrier protein] (n-C10:1) + H+ + Malonyl-[acyl-carrier protein] → 3-oxo-cis-dodec-5-enoyl-[acyl-carrier protein] + Acyl carrier protein + CO2  (cytosol)
   Genes: WP_090123987.1 or WP_090124546.1

46. 3-oxoacyl-[acyl-carrier-protein] reductase (n-C12:1), EC 1.1.1.100
   3-oxo-cis-dodec-5-enoyl-[acyl-carrier protein] + H+ + NADPH → (R)-3-hydroxy-cis-dodec-5-enoyl-[acyl-carrier protein] + NADP+  (cytosol)
   Genes: WP_090118559.1 or WP_090123010.1 or WP_090124450.1

47. 3-hydroxyacyl-[acyl-carrier-protein] dehydratase (n-C12:1), EC 4.2.1.61
   (R)-3-hydroxy-cis-dodec-5-enoyl-[acyl-carrier protein] → H2O + Trans-3-cis-5-dodecenoyl-[acyl-carrier protein]  (cytosol)

48. Enoyl-[acyl-carrier-protein] reductase (NADH) (n-C12:1), EC 1.3.1.9
   H+ + NADH + Trans-3-cis-5-dodecenoyl-[acyl-carrier protein] → Cis-dodec-5-enoyl-[acyl-carrier protein] (n-C12:1) + NAD+  (cytosol)
   Genes: WP_090123847.1 or WP_090125205.1

49. 3-oxoacyl-[acyl-carrier-protein] synthase (n-C14:1), EC 2.3.1.41
   Cis-dodec-5-enoyl-[acyl-carrier protein] (n-C12:1) + H+ + Malonyl-[acyl-carrier protein] → 3-oxo-cis-myristol-7-eoyl-[acyl-carrier protein] + Acyl carrier protein + CO2  (cytosol)
   Genes: WP_090123987.1 or WP_090124546.1

50. 3-oxoacyl-[acyl-carrier-protein] reductase (n-C14:1), EC 1.1.1.100
   3-oxo-cis-myristol-7-eoyl-[acyl-carrier protein] + H+ + NADPH → (R)-3-hydroxy-cis-myristol-7-eoyl-[acyl-carrier protein] + NADP+  (cytosol)
   Genes: WP_090118559.1 or WP_090123010.1 or WP_090124450.1

51. 3-hydroxyacyl-[acyl-carrier-protein] dehydratase (n-C14:1), EC 4.2.1.61
   (R)-3-hydroxy-cis-myristol-7-eoyl-[acyl-carrier protein] → H2O + Trans-3-cis-7-myristoleoyl-[acyl-carrier protein]  (cytosol)

52. Enoyl-[acyl-carrier-protein] reductase (NADH) (n-C14:1), EC 1.3.1.9
   H+ + NADH + Trans-3-cis-7-myristoleoyl-[acyl-carrier protein] → NAD+ + Cis-tetradec-7-enoyl-[acyl-carrier protein] (n-C14:1)  (cytosol)
   Genes: WP_090123847.1 or WP_090125205.1

53. 3-oxoacyl-[acyl-carrier-protein] synthase (n-C16:1), EC 2.3.1.41
   H+ + Malonyl-[acyl-carrier protein] + Cis-tetradec-7-enoyl-[acyl-carrier protein] (n-C14:1) → 3-oxo-cis-palm-9-eoyl-[acyl-carrier protein] + Acyl carrier protein + CO2  (cytosol)
   Genes: WP_090123987.1 or WP_090124546.1

54. 3-oxoacyl-[acyl-carrier-protein] reductase (n-C16:1), EC 1.1.1.100
   3-oxo-cis-palm-9-eoyl-[acyl-carrier protein] + H+ + NADPH → (R)-3-hydroxy-cis-palm-9-eoyl-[acyl-carrier protein] + NADP+  (cytosol)
   Genes: WP_090118559.1 or WP_090123010.1 or WP_090124450.1

55. 3-hydroxyacyl-[acyl-carrier-protein] dehydratase (n-C16:1), EC 4.2.1.61
   (R)-3-hydroxy-cis-palm-9-eoyl-[acyl-carrier protein] → H2O + Trans-3-cis-9-palmitoleoyl-[acyl-carrier protein]  (cytosol)

56. Enoyl-[acyl-carrier-protein] reductase (NADH) (n-C16:1), EC 1.3.1.9
   H+ + NADH + Trans-3-cis-9-palmitoleoyl-[acyl-carrier protein] → Cis-hexadec-9-enoyl-[acyl-carrier protein] (n-C16:1) + NAD+  (cytosol)
   Genes: WP_090123847.1 or WP_090125205.1

57. 3-oxoacyl-[acyl-carrier-protein] synthase (n-C18:1), EC 2.3.1.179
   H+ + Cis-hexadec-9-enoyl-[acyl-carrier protein] (n-C16:1) + Malonyl-[acyl-carrier protein] → 3-oxo-cis-vacc-11-enoyl-[acyl-carrier protein] + Acyl carrier protein + CO2  (cytosol)
   Genes: WP_090123987.1 or WP_090124546.1

58. 3-oxoacyl-[acyl-carrier-protein] reductase (n-C18:1), EC 1.1.1.100
   3-oxo-cis-vacc-11-enoyl-[acyl-carrier protein] + H+ + NADPH → (R)-3-hydroxy-cis-vacc-11-enoyl-[acyl-carrier protein] + NADP+  (cytosol)
   Genes: WP_090118559.1 or WP_090123010.1 or WP_090124450.1

59. 3-hydroxyacyl-[acyl-carrier-protein] dehydratase (n-C18:1), EC 4.2.1.61
   (R)-3-hydroxy-cis-vacc-11-enoyl-[acyl-carrier protein] → H2O + Trans-3-cis-11-vacceoyl-[acyl-carrier protein]  (cytosol)

60. Enoyl-[acyl-carrier-protein] reductase (NADH) (n-C18:1), EC 1.3.1.9
   H+ + NADH + Trans-3-cis-11-vacceoyl-[acyl-carrier protein] → NAD+ + Cis-octadec-11-enoyl-[acyl-carrier protein] (n-C18:1)  (cytosol)
   Genes: WP_090123847.1 or WP_090125205.1

61. Enoyl-[acyl-carrier-protein] reductase (NADPH) (n-C18:1), EC 1.3.1.10
   H+ + NADPH + Trans-3-cis-11-vacceoyl-[acyl-carrier protein] → NADP+ + Cis-octadec-11-enoyl-[acyl-carrier protein] (n-C18:1)  (cytosol)
   Genes: WP_090123847.1

62. Fatty-acyl-ACP hydrolase, EC 3.1.2.14
   H2O + Cis-hexadec-9-enoyl-[acyl-carrier protein] (n-C16:1) → Acyl carrier protein + H+ + Hexadecenoate (n-C16:1)  (cytosol)
   Genes: WP_090122778.1

63. Enoyl-[acyl-carrier-protein] reductase (NADPH) (n-C16:1), EC 1.3.1.10
   H+ + NADPH + Trans-3-cis-9-palmitoleoyl-[acyl-carrier protein] → Cis-hexadec-9-enoyl-[acyl-carrier protein] (n-C16:1) + NADP+  (cytosol)
   Genes: WP_090123847.1

64. Fatty-acyl-ACP hydrolase, EC 3.1.2.14
   H2O + Cis-tetradec-7-enoyl-[acyl-carrier protein] (n-C14:1) → Acyl carrier protein + H+ + Tetradecenoate (n-C14:1)  (cytosol)
   Genes: WP_090122778.1

65. Enoyl-[acyl-carrier-protein] reductase (NADPH) (n-C14:1), EC 1.3.1.10
   H+ + NADPH + Trans-3-cis-7-myristoleoyl-[acyl-carrier protein] → NADP+ + Cis-tetradec-7-enoyl-[acyl-carrier protein] (n-C14:1)  (cytosol)
   Genes: WP_090123847.1

66. Enoyl-[acyl-carrier-protein] reductase (NADPH) (n-C12:1), EC 1.3.1.10
   H+ + NADPH + Trans-3-cis-5-dodecenoyl-[acyl-carrier protein] → Cis-dodec-5-enoyl-[acyl-carrier protein] (n-C12:1) + NADP+  (cytosol)
   Genes: WP_090123847.1

67. Enoyl-[acyl-carrier-protein] reductase (NADPH) (n-C8:0), EC 2.3.1.86
   H+ + NADPH + Trans-Oct-2-enoyl-[acyl-carrier protein] → NADP+ + Octanoyl-ACP (n-C8:0ACP)  (cytosol)
   Genes: WP_090123847.1

68. Enoyl-[acyl-carrier-protein] reductase (NADPH) (n-C6:0), EC 2.3.1.86
   H+ + NADPH + Trans-Hex-2-enoyl-[acyl-carrier protein] → Hexanoyl-ACP (n-C6:0ACP) + NADP+  (cytosol)
   Genes: WP_090123847.1

69. Enoyl-[acyl-carrier-protein] reductase (NADPH) (n-C4:0), EC 2.3.1.86
   But-2-enoyl-[acyl-carrier protein] + H+ + NADPH → Butyryl-ACP (n-C4:0ACP) + NADP+  (cytosol)
   Genes: WP_090123847.1

70. D-alanine-D-alanine ligase (reversible), EC 6.3.2.4
   2 D-Alanine + ATP ⇌ ADP + D-Alanyl-D-alanine + H+ + Phosphate  (cytosol)
   Genes: WP_090122499.1

71. UDP-N-acetylmuramoyl-L-alanyl-D-glutamyl-meso-2,6-diaminopimeloyl-D-alanyl-D-alanine synthetase, EC 6.3.2.10
   D-Alanyl-D-alanine + ATP + UDP-N-acetylmuramoyl-L-alanyl-D-gamma-glutamyl-meso-2,6-diaminopimelate → ADP + H+ + Phosphate + UDP-N-acetylmuramoyl-L-alanyl-D-glutamyl-meso-2,6-diaminopimeloyl-D-alanyl-D-alanine  (cytosol)
   Genes: WP_090126243.1

72. Phospho-N-acetylmuramoyl-pentapeptide-transferase (meso-2,6-diaminopimelate), EC 2.7.8.13
   Undecaprenyl phosphate + UDP-N-acetylmuramoyl-L-alanyl-D-glutamyl-meso-2,6-diaminopimeloyl-D-alanyl-D-alanine → Undecaprenyl-diphospho-N-acetylmuramoyl-L-alanyl-D-glutamyl-meso-2,6-diaminopimeloyl-D-alanyl-D-alanine + UMP  (cytosol)
   Genes: WP_090124736.1

73. UDP-N-acetylglucosamine-N-acetylmuramyl-(pentapeptide)pyrophosphoryl-undecaprenol N-acetylglucosamine transferase, EC 2.4.1.227
   UDP-N-acetyl-D-glucosamine + Undecaprenyl-diphospho-N-acetylmuramoyl-L-alanyl-D-glutamyl-meso-2,6-diaminopimeloyl-D-alanyl-D-alanine → H+ + Undecaprenyl-diphospho-N-acetylmuramoyl-(N-acetylglucosamine)-L-ala-D-glu-meso-2,6-diaminopimeloyl-D-ala-D-ala + UDP  (cytosol)
   Genes: WP_090124726.1

74. Fatty-acid-CoA thioesterase (tetradecanoate), EC 3.1.2.2
   H2O + Tetradecanoyl-CoA (n-C14:0CoA) → CoA + H+ + Tetradecanoate (n-C14:0)  (cytosol)
   Genes: WP_090124209.1

75. Fatty-acid-CoA thioesterase (hexadecanoate), EC 3.1.2.22
   H2O + Palmitoyl-CoA (n-C16:0CoA) → CoA + H+ + Hexadecanoate (n-C16:0)  (cytosol)
   Genes: WP_090124209.1

76. Fatty-acid-CoA ligase (dodecanoate transport via vectoral Co-A coupling)
   ATP [cytosol] + CoA [cytosol] + Dodecanoate (n-C12:0) [periplasm] + H+ [periplasm] → AMP [cytosol] + Dodecanoyl-CoA (n-C12:0CoA) [cytosol] + H+ [cytosol] + Diphosphate [cytosol]

77. Fatty-acid-CoA ligase (tetradecenoate transport via vectoral Co-A coupling)
   ATP [cytosol] + CoA [cytosol] + H+ [periplasm] + Tetradecenoate (n-C14:1) [periplasm] → AMP [cytosol] + H+ [cytosol] + Diphosphate [cytosol] + Tetradecenoyl-CoA (n-C14:1CoA) [cytosol]

78. Fatty-acid-CoA ligase (hexadecenoate transport via vectoral Co-A coupling)
   ATP [cytosol] + CoA [cytosol] + H+ [periplasm] + Hexadecenoate (n-C16:1) [periplasm] → AMP [cytosol] + H+ [cytosol] + Hexadecenoyl-CoA (n-C16:1CoA) [cytosol] + Diphosphate [cytosol]

79. Fatty-acid-CoA thioesterase (hexadecenoate)
   H2O + Hexadecenoyl-CoA (n-C16:1CoA) → CoA + H+ + Hexadecenoate (n-C16:1)  (cytosol)
   Genes: WP_090124209.1

80. Fatty-acid-CoA ligase (octadecanoate transport via vectoral Co-A coupling)
   ATP [cytosol] + CoA [cytosol] + H+ [periplasm] + Octadecanoate (n-C18:0) [periplasm] → AMP [cytosol] + H+ [cytosol] + Diphosphate [cytosol] + Stearoyl-CoA (n-C18:0CoA) [cytosol]

81. Fatty-acid-CoA ligase (octadecenoate transport via vectoral Co-A coupling)
   ATP [cytosol] + CoA [cytosol] + H+ [periplasm] + Octadecenoate (n-C18:1) [periplasm] → AMP [cytosol] + H+ [cytosol] + Octadecenoyl-CoA (n-C18:1CoA) [cytosol] + Diphosphate [cytosol]

82. Glucosamine-1-phosphate N-acetyltransferase, EC 2.3.1.157
   Acetyl-CoA + D-Glucosamine 1-phosphate → N-Acetyl-D-glucosamine 1-phosphate + CoA + H+  (cytosol)
   Genes: WP_090122832.1

83. UDP-N-acetylglucosamine diphosphorylase, EC 2.7.7.23
   N-Acetyl-D-glucosamine 1-phosphate + H+ + UTP → Diphosphate + UDP-N-acetyl-D-glucosamine  (cytosol)
   Genes: WP_090122832.1

84. UDP-N-acetylglucosamine 1-carboxyvinyltransferase, EC 2.5.1.7
   Phosphoenolpyruvate + UDP-N-acetyl-D-glucosamine → Phosphate + UDP-N-acetyl-3-O-(1-carboxyvinyl)-D-glucosamine  (cytosol)
   Genes: WP_090121414.1

85. UDP-N-acetylenolpyruvoylglucosamine reductase, EC 1.3.1.98
   H+ + NADPH + UDP-N-acetyl-3-O-(1-carboxyvinyl)-D-glucosamine → NADP+ + UDP-N-acetylmuramate  (cytosol)
   Genes: WP_090120887.1

86. UDP-N-acetylmuramoyl-L-alanine synthetase, EC 6.3.2.8
   L-Alanine + ATP + UDP-N-acetylmuramate → ADP + H+ + Phosphate + UDP-N-acetylmuramoyl-L-alanine  (cytosol)
   Genes: WP_090124724.1

87. UDP-N-acetylmuramoyl-L-alanyl-D-glutamate synthetase, EC 6.3.2.9
   ATP + D-Glutamate + UDP-N-acetylmuramoyl-L-alanine → ADP + H+ + Phosphate + UDP-N-acetylmuramoyl-L-alanyl-D-glutamate  (cytosol)
   Genes: WP_090124732.1

88. UDP-N-acetylmuramoyl-L-alanyl-D-glutamyl-meso-2,6-diaminopimelate synthetase, EC 6.3.2.13
   Meso-2,6-Diaminoheptanedioate + ATP + UDP-N-acetylmuramoyl-L-alanyl-D-glutamate → ADP + H+ + Phosphate + UDP-N-acetylmuramoyl-L-alanyl-D-gamma-glutamyl-meso-2,6-diaminopimelate  (cytosol)
   Genes: WP_090124739.1

89. Alpha-D-glucose cytidylyltransferase, EC 2.7.7.33
   CTP + D-Glucose 1-phosphate + H+ ⇌ Diphosphate + CDP-glucose  (cytosol)

90. CDP glucose 4 6 dehydratase, EC 4.2.1.45
   CDP-glucose → H2O + CDP-4-dehydro-6-deoxy-D-glucose  (cytosol)

91. CDP 4 dehydro 6 deoxyglucose reductase
   H+ + NADH + CDP-4-dehydro-6-deoxy-D-glucose → H2O + NAD+ + CDP-4-dehydro-3-6-dideoxy-D-glucose  (cytosol)

92. CDP abequose synthase
   H+ + NADH + CDP-4-dehydro-3-6-dideoxy-D-glucose → NAD+ + CDP-abequose  (cytosol)

93. Glucose-1-phosphate thymidylyltransferase, EC 2.7.7.24
   DTTP + D-Glucose 1-phosphate + H+ → DTDPglucose + Diphosphate  (cytosol)
   Genes: WP_090121262.1 or WP_090122038.1

94. DTDPglucose 4,6-dehydratase, EC 4.2.1.46
   DTDPglucose → DTDP-4-dehydro-6-deoxy-D-glucose + H2O  (cytosol)
   Genes: WP_090119846.1 or WP_090121268.1 or WP_090122030.1 or WP_090124492.1 or WP_090125807.1

95. DTDP-4-dehydrorhamnose 3,5-epimerase, EC 5.1.3.13
   DTDP-4-dehydro-6-deoxy-D-glucose → DTDP-4-dehydro-6-deoxy-L-mannose  (cytosol)
   Genes: WP_090122035.1

96. DTDP-4-dehydrorhamnose reductase, EC 1.1.1.133
   DTDP-4-dehydro-6-deoxy-L-mannose + H+ + NADPH → DTDP-L-rhamnose + NADP+  (cytosol)
   Genes: WP_090122033.1

97. Glutamine-fructose-6-phosphate transaminase, EC 2.6.1.16
   D-Fructose 6-phosphate + L-Glutamine → D-Glucosamine 6-phosphate + L-Glutamate  (cytosol)
   Genes: WP_090118751.1

98. Phosphoglucosamine mutase, EC 5.4.2.10
   D-Glucosamine 1-phosphate ⇌ D-Glucosamine 6-phosphate  (cytosol)

99. Glutamate racemase, EC 5.1.1.3
   D-Glutamate ⇌ L-Glutamate  (cytosol)
   Genes: WP_090119773.1

100. Myo-inositol 1-phosphatase, EC 3.1.3.25
   H2O + 1D-myo-Inositol 1-phosphate → Myo-Inositol + Phosphate  (cytosol)
   Genes: WP_090121562.1

101. O-antigen Acetyl-Transferase
   Acetyl-CoA + Undecaprenyl diphosphate galactose-rhamnose-mannose-abequose → CoA + Undecaprenyl diphosphate galactose-rhamnose-mannose-abequose-acetyl  (cytosol)

102. Undecaprenyl-diphosphatase
   H2O + Undecaprenyl diphosphate → H+ + Phosphate + Undecaprenyl phosphate  (cytosol)
   Genes: WP_090124410.1

103. UDPglucose 6-dehydrogenase, EC 1.1.1.22
   H2O + 2 NAD+ + UDPglucose → 3 H+ + 2 NADH + UDP-D-glucuronate  (cytosol)
   Genes: WP_090119853.1 or WP_090122090.1

104. GDP-mannose phyrophosphatase, EC 3.6.1.21
   GDP-D-mannose + H2O → GMP + 2 H+ + D-Mannose 1-phosphate  (cytosol)
   Genes: WP_090118544.1

105. Mannose-1-phosphate guanylyltransferase (GDP), EC 2.7.7.22
   GDP + H+ + D-Mannose 1-phosphate → GDP-D-mannose + Phosphate  (cytosol)
   Genes: WP_090119906.1

Genes: WP_090118559.1, WP_090123010.1, WP_090124450.1, WP_090123987.1, WP_090124546.1, WP_090122499.1, WP_090123847.1, WP_090125205.1, WP_090122778.1, WP_090124209.1, WP_090122832.1, WP_090121262.1, WP_090122038.1, WP_090118544.1, WP_090118751.1, WP_090119773.1, WP_090119906.1, WP_090121562.1, WP_090124736.1, WP_090122035.1, WP_090122033.1, WP_090119846.1, WP_090121268.1, WP_090122030.1, WP_090124492.1, WP_090125807.1, WP_090124739.1, WP_090121414.1, WP_090124726.1, WP_090124732.1, WP_090124724.1, WP_090120887.1, WP_090124410.1, WP_090119853.1, WP_090122090.1, WP_090126243.1

Subsystem: Cell Envelope Biosynthesis